One subsystem of Path2Models BMID000000141818, a genome-scale metabolic model of Acinetobacter sp. (strain JCM 1667 / KCTC 23045 / DR1): 15 reactions and 15 genes.
The model assigns no subsystems; reactions are grouped by the KEGG pathway of their KEGG reaction, so a group may be only a fragment of its pathway. Arrows are two-way because the pipeline did not curate directions.

reaction | equation | compartment | EC | gene rule | PMID
L-aspartate:NADP+ oxidoreductase (deaminating) | H(+) + H(+) + Iminoaspartate + NADPH ⇌ L-aspartate(1-) + NADP(+) | intracellular | 1.4.1.21 | AOLE_RS14545 or nadB | -
L-aspartate:NAD+ oxidoreductase (deaminating) | H(+) + H(+) + NADH(2-) + Iminoaspartate ⇌ L-aspartate(1-) + NAD(+) | intracellular | 1.4.1.21 | AOLE_RS14545 or nadB | -
L-aspartate:oxygen oxidoreductase | H(+) + hydrogen peroxide + Iminoaspartate ⇌ dioxygen + L-aspartate(1-) | intracellular | 1.4.3.16 | nadB or AOLE_RS14545 | -
Deamido-NAD+:L-glutamine amido-ligase (AMP-forming) | H2O + ATP + deamido-NAD(2-) + L-glutamine zwitterion ⇌ H(+) + diphosphate(3-) + AMP + NAD(+) + L-glutamate | intracellular | 6.3.1.5, 6.3.5.1 | AOLE_RS15380 | -
NAD+ phosphohydrolase | H2O + NAD(+) ⇌ 2 H(+) + AMP + beta-nicotinamide D-ribonucleotide | intracellular | 3.6.1.22, 3.6.1.9, 6.5.1.2 | nudC | -
Nicotinamide ribonucleotide phosphohydrolase | H2O + beta-nicotinamide D-ribonucleotide ⇌ beta-nicotinamide D-riboside + phosphate | intracellular | 3.1.3.5 | surE or AOLE_RS09920 | -
ATP:NAD+ 2'-phosphotransferase | H(+) + NADP(+) + ADP ⇌ ATP + NAD(+) | intracellular | 2.7.1.23 | AOLE_RS05750 or sthA or AOLE_RS16640 or AOLE_RS16645 or AOLE_RS16650 | -
NADPH:NAD+ oxidoreductase | NADPH + NAD(+) ⇌ NADH(2-) + NADP(+) | intracellular | 1.6.1.1, 1.6.1.2 | sthA or AOLE_RS16640 or AOLE_RS16645 or AOLE_RS16650 or AOLE_RS05750 | -
deamido-NAD+:ammonia ligase (AMP-forming) | H(+) + diphosphate(3-) + AMP + NAD(+) ⇌ NH4(+) + ATP + deamido-NAD(2-) | intracellular | 6.3.1.5, 6.3.5.1 | AOLE_RS15380 | -
Deamino-NAD+ nucleotidohydrolase | H2O + deamido-NAD(2-) ⇌ 2 H(+) + AMP + nicotinate beta-D-ribonucleotide | intracellular | 3.6.1.22, 3.6.1.9 | nudC | -
Nicotinate-nucleotide:pyrophosphate phosphoribosyltransferase (carboxylating) | 2 H(+) + 5-phosphoribosyl diphosphate + quinolinate(2-) ⇌ diphosphate(3-) + CO(2) + nicotinate beta-D-ribonucleotide | intracellular | 2.4.2.19 | nadC | -
Nicotinate D-ribonucleotide phosphohydrolase | nicotinate beta-D-ribonucleotide + H2O ⇌ beta-D-ribosylnicotinate + phosphate | intracellular | 3.1.3.5 | surE or AOLE_RS09920 | -
Nicotinate D-ribonucleotide:diphosphate phosphoribosyltransferase | H(+) + nicotinate + 5-phosphoribosyl diphosphate ⇌ diphosphate(3-) + nicotinate beta-D-ribonucleotide | intracellular | 2.4.2.11 | pncB | -
Nicotinamide amidohydrolase | H2O + nicotinamide ⇌ NH4(+) + nicotinate | intracellular | 3.5.1.19 | pncA | -
glycerone phosphate:iminosuccinate alkyltransferase (cyclizing) | Iminoaspartate + glycerone phosphate ⇌ 2 H2O + quinolinate(2-) + phosphate | intracellular | 2.5.1.72 | nadA | -

Genes: AOLE_RS14545, nadB, nudC, nadA, nadC, surE, AOLE_RS09920, AOLE_RS15380, pncB, pncA, AOLE_RS05750, sthA, AOLE_RS16640, AOLE_RS16645, AOLE_RS16650

Subsystem: Nicotinate and nicotinamide metabolism